AGORA2 Yersinia pseudotuberculosis IP 31758: NAD metabolism
Organism: Yersinia pseudotuberculosis IP 31758
21 reactions and 26 genes.

- L-aspartate + H2O + O2 -> Hydrogen peroxide + Ammonium + Oxaloacetate in the cytosol. L-aspartate oxidase (EC 1.4.3.16), encoded by WP_002217781.1 or YPSIP31758_RS07020.
- L-aspartate + Fumarate -> H+ + Iminoaspartate + Succinate in the cytosol. L-aspartate oxidase (EC 1.4.3.16), no gene assigned.
- Dihydroxyacetone phosphate + Iminoaspartate -> 2 H2O + phosphate + quinolinate(2-) in the cytosol. quinolinate synthase (EC 4.1.99.-), encoded by 349747.9.3321.peg.
- 2 H+ + 5-Phospho-alpha-D-ribose 1-diphosphate + quinolinate(2-) -> CO2 + Nicotinate D-ribonucleotide + Diphosphate in the cytosol. Nicotinate-Nucleotide Diphosphorylase (Carboxylating) (EC 2.4.2.19), encoded by 349747.9.3864.peg.
- ATP + H+ + Nicotinate D-ribonucleotide -> Deamino-NAD+ + Diphosphate in the cytosol. Nicotinate-Nucleotide Adenylyltransferase (EC 2.7.7.1, 2.7.7.18), encoded by 349747.9.3389.peg.
- ATP + Deamino-NAD+ + Ammonium -> AMP + H+ + NAD+ + Diphosphate in the cytosol. NAD synthase (nh3) (EC 6.3.1.5, 6.3.5.1), encoded by 349747.9.1455.peg.
- ATP + Deamino-NAD+ + L-glutamine + H2O -> AMP + L-glutamate + H+ + NAD+ + Diphosphate in the cytosol. NAD Synthase (Glutamine-Hydrolysing) (EC 6.3.5.1), encoded by YPSIP31758_RS07145 or WP_011192822.1.
- Deamino-NAD+ + H2O <-> AMP + 2 H+ + Nicotinate D-ribonucleotide in the cytosol. Deamino-NAD+ Nucleotidohydrolase (EC 3.6.1.9), encoded by WP_012105933.1.
- 5,6-Dimethylbenzimidazole + Nicotinate D-ribonucleotide -> N1-(5-Phospho-alpha-D-ribosyl)-5,6-dimethylbenzimidazole + H+ + Nicotinate in the cytosol. Nicotinate-nucleotide dimethylbenzimidazole phosphoribosyltransferase (EC 2.4.2.21), no gene assigned.
- H+ + Nicotinate + 5-Phospho-alpha-D-ribose 1-diphosphate -> Nicotinate D-ribonucleotide + Diphosphate in the cytosol. NAPRTase (EC 2.4.2.11), encoded by pncB [WP_002228013.1] or YPSIP31758_RS14110.
- H2O + Nicotinate D-ribonucleotide -> Nicotinate D-ribonucleoside + phosphate in the cytosol. Nicotinate D-Ribonucleotide Phosphohydrolase (EC 3.1.3.-, 3.1.3.5), encoded by YPSIP31758_RS16505.
- H+ + Nicotinate + alpha-D-Ribose 1-phosphate <-> Nicotinate D-ribonucleoside + phosphate in the cytosol. nucleotide phosphatase (EC 2.4.2.1), encoded by YPSIP31758_RS18800 or (xapA [WP_011191966.1] or deoD [WP_011191689.1]).
- L-aspartate + O2 -> Hydrogen peroxide + H+ + Iminoaspartate in the cytosol. L-aspartate oxidase (EC 1.4.3.16), encoded by 349747.9.1429.peg.
- H2O + NAD+ -> AMP + 2 H+ + NMN in the cytosol. NAD diphosphatase (EC 3.6.1.22, 3.6.1.9), encoded by WP_012105933.1.
- ATP + H+ + NMN -> NAD+ + Diphosphate in the cytosol. nicotinamide-nucleotide adenylyltransferase (EC 2.7.7.1, 2.7.7.18), encoded by YPSIP31758_RS18780 or YPSIP31758_RS15965.
- ADP + H+ + NMN -> ATP + N-Ribosylnicotinamide in the cytosol. NMN phosphatase (EC 3.1.3.2), encoded by YPSIP31758_RS18780 or YPSIP31758_RS18635.
- phosphate + N-Ribosylnicotinamide <-> H+ + Nicotinamide + alpha-D-Ribose 1-phosphate in the cytosol. Purine-Nucleoside Phosphorylase (EC 2.4.2.-, 2.4.2.1), encoded by YPSIP31758_RS18800 or (xapA [WP_011191966.1] or deoD [WP_011191689.1]).
- H2O + Nicotinamide -> Nicotinate + Ammonium in the cytosol. nicotinamidase (EC 3.5.1.19), encoded by YPSIP31758_RS11225.
- ATP + NAD+ -> ADP + H+ + NADP+ in the cytosol. NAD Kinase (EC 2.7.1.23), encoded by YPSIP31758_RS15735.
- dTTP + NAD+ -> dTDP + H+ + NADP+ in the cytosol. NAD kinase (dTTP) (EC 2.7.1.23), encoded by YPSIP31758_RS15735.
- NAD+ + NADPH <-> NADH + NADP+ in the cytosol. NAD(P) transhydrogenase (B-specific) (EC 1.6.1.1), encoded by (sthA [WP_002209477.1] or YPSIP31758_RS01990) or YPSIP31758_RS10505 or (YPSIP31758_RS10510 or pntB [WP_002211020.1]).